Pathway: Arginine and proline metabolism - Nitrosopumilus oxyclinae
KEGG pathway nox00330
Organism: Nitrosopumilus oxyclinae (Prokaryotes > Archaea > Nitrososphaerota > Nitrosopumilus)
Genes are placed on KEGG's reference pathway by orthology. The organism may not use every step.
Class: Metabolism > Amino acid metabolism

Polyamine biosynthesis, arginine => agmatine => putrescine => spermidine (module M00133, partly present)
Step 1: L-Arginine => Agmatine. L-Arginine <=> Agmatine + CO2 (R00566, EC 4.1.1.19). Catalysed by arginine decarboxylase: C5F49_06475.
Step 2: Agmatine => Putrescine. Agmatine + H2O <=> Putrescine + Urea (R01157, EC 3.5.3.11). Catalysed by agmatinase: speB (C5F49_04025).
Step 3: New starting compound: S-Adenosyl-L-methionine => S-Adenosylmethioninamine. Reaction R00178. No gene is listed for this step.
Step 4: S-Adenosylmethioninamine + Putrescine => Spermidine. Reaction R01920. No gene is listed for this step.

Further reactions
  Creatinine <=> Creatine. Creatinine + H2O <=> Creatine (R01884, EC 3.5.2.10). Catalysed by creatinine amidohydrolase: C5F49_01080.
  L-erythro-4-Hydroxyglutamate => (4R)-4-Hydroxy-2-oxoglutarate. L-erythro-4-Hydroxyglutamate + 2-Oxoglutarate <=> (4R)-4-Hydroxy-2-oxoglutarate + L-Glutamate (R05052, EC 2.6.1.1). Catalysed by aspartate aminotransferase: C5F49_02990, C5F49_04350.

Other genes on the map
  C5F49_04455: TIGR00300 family protein [K28013; EC 4.3.1.12]
